Lipoprotein biosynthesis (diacylglyceryl transfer) in Kribbella sandramycini

Class: Protein modification. Proteins placed by automatic annotation (unreviewed entries).

Member: phosphatidylglycerol--prolipoprotein diacylglyceryl transferase (EC 2.5.1.145). Genes: lgt (HPO96_00190, A0A7Y4KTZ3)
  L-cysteinyl-[prolipoprotein] + a 1,2-diacyl-sn-glycero-3-phospho-(1'-sn-glycerol) = an S-1,2-diacyl-sn-glyceryl-L-cysteinyl-[prolipoprotein] + sn-glycerol 1-phosphate + H(+) [RHEA:56712]
